A KEGG organism pathway
Organism: Streptomyces kordofanensis (Prokaryotes > Bacteria > Actinomycetota > Streptomyces)
Projected from a reference pathway through KEGG orthologs, so not all of it need apply to this organism.
Only part of this genome's gene assignments is listed here.

Genes
  mtrA (LUW75_15745): two-component system, OmpR family, response regulator MtrA [K07670]

This pathway is Two-component system - Streptomyces kordofanensis.
KEGG pathway skor02020
Class: Environmental Information Processing > Signal transduction
